A KEGG organism pathway
Organism: Flavihumibacter rivuli (Prokaryotes > Bacteria > Bacteroidota > Flavihumibacter)
The steps and any description are KEGG's general ones. This genome's genes are matched to them by orthology.
Only part of this genome's gene assignments is listed here.

Reaction sequence 1 (genes listed for only part of it)
(1) Chorismate => Anthranilate. Chorismate + Ammonia <=> Anthranilate + Pyruvate + H2O (R00985, EC 4.1.3.27). Catalysed by anthranilate synthase component II: KJS94_03300. Alternatively: Chorismate + L-Glutamine <=> Anthranilate + Pyruvate + L-Glutamate (R00986, EC 4.1.3.27). Catalysed by anthranilate synthase component II: KJS94_03300.
(2) Anthranilate <=> N-(5-Phospho-D-ribosyl)anthranilate. N-(5-Phospho-D-ribosyl)anthranilate + Diphosphate <=> Anthranilate + 5-Phospho-alpha-D-ribose 1-diphosphate (R01073, EC 2.4.2.18). Catalysed by anthranilate phosphoribosyltransferase: trpD (KJS94_03305).
(3) N-(5-Phospho-D-ribosyl)anthranilate <=> 1-(2-Carboxyphenylamino)-1-deoxy-D-ribulose 5-phosphate. Reaction R03509.
(4) 1-(2-Carboxyphenylamino)-1-deoxy-D-ribulose 5-phosphate <=> Indoleglycerol phosphate. 1-(2-Carboxyphenylamino)-1-deoxy-D-ribulose 5-phosphate <=> Indoleglycerol phosphate + CO2 + H2O (R03508, EC 4.1.1.48). Catalysed by indole-3-glycerol phosphate synthase: trpC (KJS94_03310).
(5) Indoleglycerol phosphate <=> L-Tryptophan. L-Serine + Indoleglycerol phosphate <=> L-Tryptophan + D-Glyceraldehyde 3-phosphate + H2O (R02722, EC 4.2.1.20). Catalysed by tryptophan synthase alpha chain: trpA (KJS94_03330); tryptophan synthase beta chain: trpB (KJS94_03320).

Further reactions
- 2-Dehydro-3-deoxy-D-arabino-heptonate 7-phosphate => 3-Dehydroquinate. 2-Dehydro-3-deoxy-D-arabino-heptonate 7-phosphate <=> 3-Dehydroquinate + Orthophosphate (R03083, EC 4.2.3.4). Catalysed by 3-dehydroquinate synthase: aroB (KJS94_02330).
- 3-Dehydroquinate <=> 3-Dehydroshikimate. 3-Dehydroquinate <=> 3-Dehydroshikimate + H2O (R03084, EC 4.2.1.10). Catalysed by 3-dehydroquinate dehydratase II: aroQ (KJS94_03545).
- Shikimate 3-phosphate <=> 5-O-(1-Carboxyvinyl)-3-phosphoshikimate. Phosphoenolpyruvate + Shikimate 3-phosphate <=> Orthophosphate + 5-O-(1-Carboxyvinyl)-3-phosphoshikimate (R03460, EC 2.5.1.19). Catalysed by 3-phosphoshikimate 1-carboxyvinyltransferase: aroA (KJS94_02335).
- Phenylpyruvate <=> L-Phenylalanine. L-Phenylalanine + 2-Oxoglutarate <=> Phenylpyruvate + L-Glutamate (R00694, EC 2.6.1.1). Catalysed by aspartate aminotransferase: KJS94_01225, KJS94_07095, KJS94_14045.
- 3-(4-Hydroxyphenyl)pyruvate <=> L-Tyrosine. L-Tyrosine + 2-Oxoglutarate <=> 3-(4-Hydroxyphenyl)pyruvate + L-Glutamate (R00734, EC 2.6.1.1). Catalysed by aspartate aminotransferase: KJS94_01225, KJS94_07095, KJS94_14045.
- Indoleglycerol phosphate <=> Indole. Indoleglycerol phosphate <=> Indole + D-Glyceraldehyde 3-phosphate (R02340, EC 4.2.1.20). Catalysed by tryptophan synthase alpha chain: trpA; tryptophan synthase beta chain: trpB.
- Indole => L-Tryptophan. L-Serine + Indole <=> L-Tryptophan + H2O (R00674, EC 4.2.1.20). Catalysed by tryptophan synthase alpha chain: trpA; tryptophan synthase beta chain: trpB.

The pathway described above: Phenylalanine, tyrosine and tryptophan biosynthesis - Flavihumibacter rivuli
KEGG pathway flv00400
Class: Metabolism > Amino acid metabolism

Modules complete in this genome
- Tryptophan biosynthesis, chorismate => tryptophan (M00023)
